One subsystem of EMBL GEMs Paraburkholderia xenovorans LB400, a genome-scale metabolic model of Paraburkholderia xenovorans LB400: 54 reactions and 56 genes.
The model file names no subsystems; reactions are grouped by the subsystem or pathway that their identifiers have in BiGG, VMH, KEGG or MetaCyc, so a group may be only a fragment of its pathway.

1. Acyl-CoA dehydrogenase (butanoyl-CoA), EC 1.3.99.3
   Butanoyl-CoA + FAD <=> Crotonoyl-CoA + FADH2  (cytosol)
   Genes: WP_011486587.1 or WP_011486741.1 or WP_011486787.1 or WP_011487509.1 or WP_011487890.1 or WP_011489135.1 or WP_011492941.1 or WP_011493809.1

2. 3-hydroxyacyl-CoA dehydratase (3-hydroxybutanoyl-CoA), EC 4.2.1.55
   (S)-3-Hydroxybutanoyl-CoA <=> Crotonoyl-CoA + H2O  (cytosol)
   Genes: WP_011488318.1 or WP_011489103.1 or WP_011489469.1 or WP_011489931.1 or WP_011492255.1 or WP_011493757.1 or WP_011493985.1 or WP_011494014.1 or WP_011494149.1 or WP_081435630.1

3. Acyl-CoA dehydrogenase (hexanoyl-CoA), EC 1.3.99.3
   FAD + Hexanoyl-CoA (n-C6:0CoA) <=> FADH2 + Trans-Hex-2-enoyl-CoA  (cytosol)
   Genes: WP_011486587.1 or WP_011486741.1 or WP_011486787.1 or WP_011487509.1 or WP_011487890.1 or WP_011489135.1 or WP_011492941.1 or WP_011493809.1

4. 3-hydroxyacyl-CoA dehydratase (3-hydroxyhexanoyl-CoA), EC 4.2.1.74
   (S)-3-Hydroxyhexanoyl-CoA <=> H2O + Trans-Hex-2-enoyl-CoA  (cytosol)
   Genes: WP_011489103.1 or WP_011489469.1 or WP_011489931.1 or WP_011492255.1 or WP_011493757.1 or WP_011493797.1 or WP_011493985.1 or WP_011494014.1 or WP_011494149.1 or WP_040123766.1 or WP_081435630.1

5. Acyl-CoA dehydrogenase (octanoyl-CoA), EC 1.3.99.3
   FAD + Octanoyl-CoA (n-C8:0CoA) <=> FADH2 + Trans-Oct-2-enoyl-CoA  (cytosol)
   Genes: WP_011486741.1 or WP_011486787.1 or WP_011487509.1 or WP_011487890.1 or WP_011489135.1 or WP_011492941.1 or WP_011493809.1

6. 3-hydroxyacyl-CoA dehydratase (3-hydroxyoctanoyl-CoA), EC 4.2.1.74
   (S)-3-Hydroxyoctanoyl-CoA <=> H2O + Trans-Oct-2-enoyl-CoA  (cytosol)
   Genes: WP_011489103.1 or WP_011489469.1 or WP_011489931.1 or WP_011492255.1 or WP_011493757.1 or WP_011493797.1 or WP_011493985.1 or WP_011494014.1 or WP_011494149.1 or WP_040123766.1 or WP_081435630.1

7. Acyl-CoA dehydrogenase (dodecanoyl-CoA), EC 1.3.99.3
   Dodecanoyl-CoA (n-C12:0CoA) + FAD => Trans-Dodec-2-enoyl-CoA + FADH2  (cytosol)
   Genes: WP_011486741.1 or WP_011486787.1 or WP_011487509.1 or WP_011487890.1 or WP_011489135.1 or WP_011492941.1 or WP_011493809.1

8. 3-hydroxyacyl-CoA dehydratase (3-hydroxydodecanoyl-CoA), EC 4.2.1.74
   (S)-3-Hydroxydodecanoyl-CoA <=> Trans-Dodec-2-enoyl-CoA + H2O  (cytosol)
   Genes: WP_011489103.1 or WP_011489469.1 or WP_011489931.1 or WP_011492255.1 or WP_011493757.1 or WP_011493985.1 or WP_011494014.1 or WP_011494149.1 or WP_081435630.1

9. Acyl-CoA dehydrogenase (tetradecanoyl-CoA), EC 1.3.99.3
   FAD + Tetradecanoyl-CoA (n-C14:0CoA) <=> FADH2 + Trans-Tetradec-2-enoyl-CoA  (cytosol)
   Genes: WP_011486741.1 or WP_011486787.1 or WP_011487509.1 or WP_011487890.1 or WP_011489135.1 or WP_011492941.1 or WP_011493809.1

10. 3-cis-2-trans-enoyl-CoA isomerase, EC 5.3.3.8
   Tetradecenoyl-CoA (n-C14:1CoA) <=> Trans-Tetradec-2-enoyl-CoA  (cytosol)
   Genes: WP_011489469.1 or WP_011490432.1 or WP_011492255.1 or WP_011493757.1 or WP_011493985.1 or WP_011494149.1 or WP_081435630.1

11. 3-hydroxyacyl-CoA dehydratase (3-hydroxytetradecanoyl-CoA), EC 4.2.1.74
   (S)-3-Hydroxytetradecanoyl-CoA <=> H2O + Trans-Tetradec-2-enoyl-CoA  (cytosol)
   Genes: WP_011489103.1 or WP_011489469.1 or WP_011489931.1 or WP_011492255.1 or WP_011493757.1 or WP_011493797.1 or WP_011493985.1 or WP_011494014.1 or WP_011494149.1 or WP_040123766.1 or WP_081435630.1

12. Acyl-CoA dehydrogenase (octadecanoyl-CoA)
   FAD + Stearoyl-CoA (n-C18:0CoA) <=> FADH2 + Trans-Octadec-2-enoyl-CoA  (cytosol)
   Genes: WP_011486741.1 or WP_011486787.1 or WP_011487509.1 or WP_011487890.1 or WP_011489135.1 or WP_011492941.1 or WP_011493809.1

13. 3-cis-2-trans-enoyl-CoA isomerase, EC 5.3.3.8
   Octadecenoyl-CoA (n-C18:1CoA) <=> Trans-Octadec-2-enoyl-CoA  (cytosol)
   Genes: WP_011489469.1 or WP_011490432.1 or WP_011492255.1 or WP_011493757.1 or WP_011493985.1 or WP_011494149.1 or WP_081435630.1

14. 3-hydroxyacyl-CoA dehydratase (3-hydroxyoctadecanoyl-CoA), EC 4.2.1.134
   (S)-3-Hydroxyoctadecanoyl-CoA <=> H2O + Trans-Octadec-2-enoyl-CoA  (cytosol)
   Genes: WP_011489103.1 or WP_011489469.1 or WP_011492255.1 or WP_011493757.1 or WP_011493985.1 or WP_011494014.1 or WP_011494149.1 or WP_081435630.1

15. 3-cis-2-trans-enoyl-CoA isomerase, EC 5.3.3.8
   Hexadecenoyl-CoA (n-C16:1CoA) <=> Trans-Hexadec-2-enoyl-CoA  (cytosol)
   Genes: WP_011489469.1 or WP_011490432.1 or WP_011492255.1 or WP_011493757.1 or WP_011493985.1 or WP_011494149.1 or WP_081435630.1

16. Acyl-CoA dehydrogenase (hexadecanoyl-CoA), EC 1.3.99.3
   FAD + Palmitoyl-CoA (n-C16:0CoA) <=> FADH2 + Trans-Hexadec-2-enoyl-CoA  (cytosol)
   Genes: WP_011486741.1 or WP_011486787.1 or WP_011487509.1 or WP_011487890.1 or WP_011489135.1 or WP_011492941.1 or WP_011493809.1

17. 3-hydroxyacyl-CoA dehydratase (3-hydroxyhexadecanoyl-CoA), EC 4.2.1.74
   (S)-3-Hydroxyhexadecanoyl-CoA <=> H2O + Trans-Hexadec-2-enoyl-CoA  (cytosol)
   Genes: WP_011489103.1 or WP_011489469.1 or WP_011489931.1 or WP_011492255.1 or WP_011493757.1 or WP_011493797.1 or WP_011493985.1 or WP_011494014.1 or WP_011494149.1 or WP_040123766.1 or WP_081435630.1

18. Acetyl-CoA C-acetyltransferase, EC 2.3.1.9
   2 Acetyl-CoA <=> Acetoacetyl-CoA + CoA  (cytosol)
   Genes: WP_011486789.1 or WP_011487887.1 or WP_011488260.1 or WP_011488319.1 or WP_011489933.1 or WP_011493464.1 or WP_011493507.1 or WP_011493990.1

19. 3-hydroxyacyl-CoA dehydrogenase (acetoacetyl-CoA), EC 1.1.1.35
   Acetoacetyl-CoA + H+ + NADH <=> (S)-3-Hydroxybutanoyl-CoA + NAD+  (cytosol)
   Genes: WP_011489103.1 or WP_011492428.1 or WP_011494014.1 or WP_040123556.1 or WP_040123628.1

20. 3-hydroxyacyl-CoA dehydrogenase (acetoacetyl-CoA), EC 1.1.1.35
   (S)-3-Hydroxybutanoyl-CoA + NAD+ => Acetoacetyl-CoA + H+ + NADH  (cytosol)
   Genes: WP_011488318.1 or WP_011489103.1 or WP_011489671.1 or WP_011490432.1 or WP_011494014.1

21. 3-ketoacyl-CoA thiolase, EC 2.3.1.9
   Acetoacetyl-CoA + CoA => 2 Acetyl-CoA  (cytosol)
   Genes: WP_011486589.1 or WP_011487887.1

22. Acetyl-CoA C-acyltransferase (butanoyl-CoA) (r), EC 2.3.1.9
   Acetyl-CoA + Butanoyl-CoA <=> 3-Oxohexanoyl-CoA + CoA  (cytosol)
   Genes: WP_011486789.1 or WP_011487887.1 or WP_011488260.1 or WP_011493464.1 or WP_011493507.1

23. 3-hydroxyacyl-CoA dehydrogenase (3-oxohexanoyl-CoA), EC 1.1.1.35
   3-Oxohexanoyl-CoA + H+ + NADH <=> (S)-3-Hydroxyhexanoyl-CoA + NAD+  (cytosol)
   Genes: WP_011486788.1 or WP_011489103.1 or WP_011492428.1 or WP_011494014.1 or WP_040123556.1 or WP_040123628.1

24. 3-hydroxyacyl-CoA dehydrogenase (3-oxohexanoyl-CoA), EC 1.1.1.35
   (S)-3-Hydroxyhexanoyl-CoA + NAD+ => 3-Oxohexanoyl-CoA + H+ + NADH  (cytosol)
   Genes: WP_011489103.1 or WP_011489671.1 or WP_011490432.1 or WP_011494014.1

25. Acetyl-CoA C-acyltransferase (hexanoyl-CoA) (r), EC 2.3.1.9
   Acetyl-CoA + Hexanoyl-CoA (n-C6:0CoA) <=> 3-Oxooctanoyl-CoA + CoA  (cytosol)
   Genes: WP_011486789.1 or WP_011487887.1 or WP_011493464.1 or WP_011493507.1

26. 3-hydroxyacyl-CoA dehydrogenase (3-oxooctanoyl-CoA), EC 1.1.1.35
   3-Oxooctanoyl-CoA + H+ + NADH <=> (S)-3-Hydroxyoctanoyl-CoA + NAD+  (cytosol)
   Genes: WP_011486788.1 or WP_011489103.1 or WP_011492428.1 or WP_011494014.1 or WP_040123556.1 or WP_040123628.1

27. 3-hydroxyacyl-CoA dehydrogenase (3-oxooctanoyl-CoA), EC 1.1.1.35
   (S)-3-Hydroxyoctanoyl-CoA + NAD+ => 3-Oxooctanoyl-CoA + H+ + NADH  (cytosol)
   Genes: WP_011489103.1 or WP_011489671.1 or WP_011490432.1 or WP_011494014.1

28. Acetyl-CoA C-acyltransferase (octanoyl-CoA) (r), EC 2.3.1.9
   Acetyl-CoA + Octanoyl-CoA (n-C8:0CoA) <=> 3-Oxodecanoyl-CoA + CoA  (cytosol)
   Genes: WP_011486789.1 or WP_011487887.1 or WP_011493464.1 or WP_011493507.1

29. 3-hydroxyacyl-CoA dehydrogenase (3-oxodecanoyl-CoA), EC 1.1.1.35
   3-Oxodecanoyl-CoA + H+ + NADH <=> (S)-3-Hydroxydecanoyl-CoA + NAD+  (cytosol)
   Genes: WP_011486788.1 or WP_011489103.1 or WP_011492428.1 or WP_011494014.1 or WP_040123556.1 or WP_040123628.1

30. 3-hydroxyacyl-CoA dehydratase (3-hydroxydecanoyl-CoA), EC 4.2.1.74
   (S)-3-Hydroxydecanoyl-CoA <=> Trans-Dec-2-enoyl-CoA + H2O  (cytosol)
   Genes: WP_011489103.1 or WP_011489469.1 or WP_011489931.1 or WP_011492255.1 or WP_011493757.1 or WP_011493797.1 or WP_011493985.1 or WP_011494014.1 or WP_011494149.1 or WP_040123766.1 or WP_081435630.1

31. Acyl-CoA dehydrogenase (decanoyl-CoA), EC 1.3.99.3
   Decanoyl-CoA (n-C10:0CoA) + FAD <=> Trans-Dec-2-enoyl-CoA + FADH2  (cytosol)
   Genes: WP_011486741.1 or WP_011486787.1 or WP_011487509.1 or WP_011487890.1 or WP_011489135.1 or WP_011492941.1 or WP_011493809.1

32. 3-hydroxyacyl-CoA dehydrogenase (3-oxodecanoyl-CoA), EC 1.1.1.35
   (S)-3-Hydroxydecanoyl-CoA + NAD+ => 3-Oxodecanoyl-CoA + H+ + NADH  (cytosol)
   Genes: WP_011489103.1 or WP_011489671.1 or WP_011490432.1 or WP_011494014.1

33. Acetyl-CoA C-acyltransferase (dodecanoyl-CoA) (r), EC 2.3.1.9
   Acetyl-CoA + Dodecanoyl-CoA (n-C12:0CoA) <=> 3-Oxotetradecanoyl-CoA + CoA  (cytosol)
   Genes: WP_011486789.1 or WP_011487887.1 or WP_011493464.1 or WP_011493507.1

34. 3-hydroxyacyl-CoA dehydrogenase (3-oxotetradecanoyl-CoA), EC 1.1.1.35
   3-Oxotetradecanoyl-CoA + H+ + NADH <=> (S)-3-Hydroxytetradecanoyl-CoA + NAD+  (cytosol)
   Genes: WP_011486788.1 or WP_011489103.1 or WP_011492428.1 or WP_011494014.1 or WP_040123556.1 or WP_040123628.1

35. 3-hydroxyacyl-CoA dehydrogenase (3-oxotetradecanoyl-CoA), EC 1.1.1.35
   (S)-3-Hydroxytetradecanoyl-CoA + NAD+ => 3-Oxotetradecanoyl-CoA + H+ + NADH  (cytosol)
   Genes: WP_011489103.1 or WP_011489671.1 or WP_011490432.1 or WP_011494014.1

36. Acetyl-CoA C-acyltransferase (tetradecanoyl-CoA) (r), EC 2.3.1.9
   Acetyl-CoA + Tetradecanoyl-CoA (n-C14:0CoA) <=> 3-Oxohexadecanoyl-CoA + CoA  (cytosol)
   Genes: WP_011486789.1 or WP_011487887.1 or WP_011493464.1 or WP_011493507.1

37. 3-hydroxyacyl-CoA dehydrogenase (3-oxohexadecanoyl-CoA), EC 1.1.1.35
   3-Oxohexadecanoyl-CoA + H+ + NADH <=> (S)-3-Hydroxyhexadecanoyl-CoA + NAD+  (cytosol)
   Genes: WP_011486788.1 or WP_011489103.1 or WP_011492428.1 or WP_011494014.1 or WP_040123556.1 or WP_040123628.1

38. 3-hydroxyacyl-CoA dehydrogenase (3-oxohexadecanoyl-CoA), EC 1.1.1.35
   (S)-3-Hydroxyhexadecanoyl-CoA + NAD+ => 3-Oxohexadecanoyl-CoA + H+ + NADH  (cytosol)
   Genes: WP_011489103.1 or WP_011489671.1 or WP_011490432.1 or WP_011494014.1

39. Acetyl-CoA acyltransferase (hexadecanoyl-CoA), (r)
   3-Oxooctadecanoyl-CoA + CoA <=> Acetyl-CoA + Palmitoyl-CoA (n-C16:0CoA)  (cytosol)
   Genes: WP_011487887.1 or WP_011493464.1 or WP_011493507.1

40. Acetyl-CoA carboxylase, EC 6.4.1.2
   Acetyl-CoA + ATP + Bicarbonate => ADP + H+ + Malonyl-CoA + Phosphate  (cytosol)
   Genes: WP_007180351.1 and WP_007181378.1 and WP_011489877.1 and WP_011490500.1

41. Malonyl-CoA-ACP transacylase, EC 2.3.1.86
   Acyl carrier protein + Malonyl-CoA <=> CoA + Malonyl-[acyl-carrier protein]  (cytosol)
   Genes: WP_011489394.1 or (WP_004197638.1 and WP_011489394.1)

42. Fatty acid biosynthesis (n-C12:0)
   Acetoacetyl-ACP + 14 H+ + 4 Malonyl-[acyl-carrier protein] + 10 NADPH => 4 Acyl carrier protein + 4 CO2 + Dodecanoyl-ACP (n-C12:0ACP) + 5 H2O + 10 NADP+  (cytosol)
   Genes: (WP_011488858.1 and WP_011488909.1 and WP_011489393.1 and WP_011489517.1) or (WP_011488858.1 and WP_011488909.1 and WP_011489393.1 and WP_038458611.1)

43. Acetyl-CoA ACP transacylase, EC 2.3.1.86
   Acyl carrier protein + Acetyl-CoA <=> Acetyl-ACP + CoA  (cytosol)
   Genes: WP_011489395.1 or WP_011489517.1 or WP_011489521.1 or WP_011490243.1 or WP_011490245.1 or WP_038458611.1 or (WP_004197638.1 and WP_011489395.1)

44. Beta-ketoacyl-ACP synthase, EC 2.3.1.86
   Acetyl-ACP + H+ + Malonyl-[acyl-carrier protein] => Acyl carrier protein + Acetoacetyl-ACP + CO2  (cytosol)
   Genes: WP_011489517.1 or WP_011489518.1 or WP_011489521.1 or WP_011490243.1 or WP_011490245.1 or WP_038458611.1 or (WP_011489518.1 and WP_011490245.1)

45. Fatty acid biosynthesis (n-C14:0)
   Acetoacetyl-ACP + 17 H+ + 5 Malonyl-[acyl-carrier protein] + 12 NADPH => 5 Acyl carrier protein + 5 CO2 + 6 H2O + Myristoyl-ACP (n-C14:0ACP) + 12 NADP+  (cytosol)
   Genes: (WP_011488858.1 and WP_011488909.1 and WP_011489393.1 and WP_011489517.1) or (WP_011488858.1 and WP_011488909.1 and WP_011489393.1 and WP_038458611.1)

46. Fatty acid biosynthesis (n-C16:0)
   Acetoacetyl-ACP + 20 H+ + 6 Malonyl-[acyl-carrier protein] + 14 NADPH => 6 Acyl carrier protein + 6 CO2 + 7 H2O + 14 NADP+ + Palmitoyl-ACP (n-C16:0ACP)  (cytosol)
   Genes: (WP_011488858.1 and WP_011488909.1 and WP_011489393.1 and WP_011489517.1) or (WP_011488858.1 and WP_011488909.1 and WP_011489393.1 and WP_038458611.1)

47. 3-hydroxy-myristoyl-ACP synthesis
   Dodecanoyl-ACP (n-C12:0ACP) + 2 H+ + Malonyl-[acyl-carrier protein] + NADPH => (R)-3-Hydroxytetradecanoyl-[acyl-carrier protein] + Acyl carrier protein + CO2 + NADP+  (cytosol)
   Genes: (WP_011489393.1 and WP_011489517.1) or (WP_011489393.1 and WP_038458611.1) or (WP_011487802.1 and WP_011489518.1 and WP_011490245.1) or (WP_011489518.1 and WP_011489712.1 and WP_011490245.1) or (WP_011489518.1 and WP_011490245.1 and WP_011492867.1)

48. Beta-ketoacyl-ACP synthase (2), EC 2.3.1.180
   Acetyl-CoA + H+ + Malonyl-[acyl-carrier protein] => Acetoacetyl-ACP + CO2 + CoA  (cytosol)
   Genes: WP_011489395.1 or WP_011489521.1 or WP_011490243.1 or WP_038458611.1 or (WP_011489518.1 and WP_011490245.1)

49. Malonyl-ACP decarboxylase, EC 4.1.1.87
   H+ + Malonyl-[acyl-carrier protein] => Acetyl-ACP + CO2  (cytosol)
   Genes: WP_011489517.1 or WP_011489518.1 or WP_011489521.1 or WP_011490243.1 or WP_038458611.1 or (WP_011491466.1 and WP_011491467.1)

50. Acetyl-CoA C-acyltransferase (decanoyl-CoA) (r), EC 2.3.1.9
   3-Oxododecanoyl-CoA + CoA => Acetyl-CoA + Decanoyl-CoA (n-C10:0CoA)  (cytosol)
   Genes: WP_011486789.1 or WP_011487887.1 or WP_011493464.1 or WP_011493507.1

51. 3-hydroxyacyl-CoA dehydrogenase (3-oxododecanoyl-CoA), EC 1.1.1.35
   3-Oxododecanoyl-CoA + H+ + NADH <=> (S)-3-Hydroxydodecanoyl-CoA + NAD+  (cytosol)
   Genes: WP_011486788.1 or WP_011489103.1 or WP_011492428.1 or WP_011494014.1 or WP_040123556.1 or WP_040123628.1

52. 3-hydroxyacyl-CoA dehydrogenase (3-oxododecanoyl-CoA), EC 1.1.1.35
   (S)-3-Hydroxydodecanoyl-CoA + NAD+ => 3-Oxododecanoyl-CoA + H+ + NADH  (cytosol)
   Genes: WP_011489103.1 or WP_011489671.1 or WP_011490432.1 or WP_011494014.1

53. 3-hydroxyacyl-CoA dehydrogenase (3-oxooctadecanoyl-CoA), peroxisomal, EC 1.1.1.35
   3-Oxooctadecanoyl-CoA + H+ + NADH <=> (S)-3-Hydroxyoctadecanoyl-CoA + NAD+  (cytosol)
   Genes: WP_011489103.1 or WP_011492428.1 or WP_011494014.1 or WP_040123556.1 or WP_040123628.1

54. 3-hydroxyacyl-CoA dehydrogenase (3-oxooctadecanoyl-CoA), EC 1.1.1.35
   (S)-3-Hydroxyoctadecanoyl-CoA + NAD+ => 3-Oxooctadecanoyl-CoA + H+ + NADH  (cytosol)
   Genes: WP_011489103.1 or WP_011490432.1 or WP_011494014.1

Subsystem: Membrane Lipid Metabolism